Organism: Leptospira perdikensis. Proteins placed by automatic annotation (unreviewed entries).

Sub-pathway: D-glyceraldehyde 3-phosphate and glycerone phosphate from D-glucose
Step 2 of 4: glucose-6-phosphate isomerase (EC 5.3.1.9). Genes: pgi (EHQ49_02265, A0A4R9JK95)
  alpha-D-glucose 6-phosphate = beta-D-fructose 6-phosphate [RHEA:11816]
Step 3 of 4: 6-phosphofructokinase (EC 2.7.1.11); diphosphate--fructose-6-phosphate 1-phosphotransferase (EC 2.7.1.90). Genes: pfkA (EHQ49_07630, A0A4R9JJH6)
  beta-D-fructose 6-phosphate + ATP = beta-D-fructose 1,6-bisphosphate + ADP + H(+) [RHEA:16109]
  beta-D-fructose 6-phosphate + diphosphate = beta-D-fructose 1,6-bisphosphate + phosphate + H(+) [RHEA:13613]

Sub-pathway: D-glyceraldehyde 3-phosphate from glycerone phosphate
Step 1 of 1: triose-phosphate isomerase (EC 5.3.1.1). Genes: tpiA (EHQ49_00465, A0A4R9JNH0)
  D-glyceraldehyde 3-phosphate = dihydroxyacetone phosphate [RHEA:18585]

Sub-pathway: pyruvate from D-glyceraldehyde 3-phosphate
Step 2 of 5: phosphoglycerate kinase (EC 2.7.2.3). Genes: pgk (EHQ49_00460, A0A4R9JL43)
  (2R)-3-phosphoglycerate + ATP = (2R)-3-phospho-glyceroyl phosphate + ADP [RHEA:14801]
Step 3 of 5: phosphoglycerate mutase (2,3-diphosphoglycerate-dependent) (EC 5.4.2.11); phosphoglycerate mutase (2,3-diphosphoglycerate-independent) (EC 5.4.2.12). Genes: EHQ49_04190 (A0A4R9JK83)
  (2R)-2-phosphoglycerate = (2R)-3-phosphoglycerate [RHEA:15901]
Step 4 of 5: phosphopyruvate hydratase (EC 4.2.1.11). Genes: eno (EHQ49_14290, A0A4R9JCW8)
  (2R)-2-phosphoglycerate = phosphoenolpyruvate + H2O [RHEA:10164]
Step 5 of 5: pyruvate kinase (EC 2.7.1.40). Genes: pyk (EHQ49_05520, A0A4R9JJP6), pyk (EHQ49_07250, A0A4V3JPB4)
  pyruvate + ATP = phosphoenolpyruvate + ADP + H(+) [RHEA:18157]

Pathway: glycolysis (carbohydrate degradation) in Leptospira perdikensis.
